Organism: Solanum lycopersicum
Source: TomatoCyc table of 20230103 (computationally predicted pathway/genome database)

Reaction steps:
1. glycerol [out] => glycerol [in] (location: inner membrane (sensu Gram-negative Bacteria))
   no enzyme is linked to this step in the database
2. glycerol + ATP => H+ + sn-glycerol 3-phosphate + ADP (EC 2.7.1.30)
   enzyme: glycerol kinase, encoded by Solyc03g117490.5
3. an electron-transfer quinone + sn-glycerol 3-phosphate [in] => an electron-transfer quinol + glycerone phosphate [in] (EC 1.1.5.3; location: inner membrane (sensu Gram-negative Bacteria))
   enzyme: glycerol-3-phosphate dehydrogenase, encoded by Solyc03g031630.3, Solyc11g008380.3

Genes (3): Solyc03g117490, Solyc03g031630, Solyc11g008380

This is the pathway glycerol degradation I

Identifier: PWY-4261
Pathway class: Glycerol Degradation
Linked pathways: glycerone phosphate -> gluconeogenesis I -> Glycolysis
Evidence in the reference record: experimental

Summary (from the reference record of this pathway):
In higher plants, the primary seed storage reserve is triacylglycerol. During seed germination, triacylglycerol is broken down to fatty acids and glycerol. Fatty acids are converted to sucrose via glyoxylate cycle to support seedling growth. Radio tracer experiments have also demonstrated that glycerol can be converted to sucrose as well. The contribution of carbon stored as glycerol is relatively small, being estimated of 5% of the total carbon. Two possible routes of glycerol catabolism have been proposed. In the first pathway, glycerol is phosphorylated to glycerol-3-phosphate by glycerol kinase, and then converted to dihydroxyacetone phosphate by glycerol-3-phosphate dehydrogenase. In the second pathway, glycerol is coverted to dihydroxyacetone by NAD-dependent glycerol dehydrogenase, and then phosphorylated to dihydroxyacetone phosphate by dihydroxyacetone kinase. The assertion of the first pathway, not the second pathway, in plants is supported by the following evidence: glycerol kinase and glycerol-3-phosphate dehydrogenase activities are detected in germinating seeds, whereas NAD-dependent glycerol dehydrogenase activity is not; the highest expression of the glycerol kinase and the FAD-dependent glycerol-3-phosphate dehydrogenase genes are detected during seed germination; the glycerol kinase mutant, gli1, of Arabidopsis is disrupted in glycerol catabolism and accumulates glycerol. It is worth noting that, in addition to the mitochondrial FAD-dependent glycerol-3-phosphate dehydrogenase, plants also have cytosolic and plastidial NAD-dependent glycerol-3-phosphate dehydrogenase that can convert glycerol-3-phosphate to dihydroxyacetone phosphate. But the NAD-dependent glycerol-3-phosphate dehydrogenase is unlikely to be involved in glycerol degradation since the equilibrium constant favors the synthesis of glycerol-3-phosphate. The product of glycerol degradation, dihydroxyacetone phosphate, can be converted to sugars via gluconeogenesis.
